One CAZy family.
Activities in Family: Glycoside hydrolases not yet assigned to a family.
Mechanism: Unknown

Characterized enzymes:
exo-chitinase D (ChiD; Tc-ChiD; Pc-ChiD; CHITON_1119) (reducing end-acting), EC 3.2.1.- - Thermococcus chitonophagus DSM 10152; GenBank CUX77898.1; UniProt A0A161KIT4; PDB 5XSV, 5XSW, 5XSX
lichenase (ALKIM_RS0103085), EC 3.2.1.73 - Alkaliflexus imshenetskii; GenBank WP_084555785.1
endo-α-1,4-N-acetylgalactosaminidase (PelAh; PelAhBc; BCE_5582), EC 3.2.1.- - Bacillus cereus ATCC 10987; GenBank AAS44482.1; UniProt Q72WZ6
sulfated arabinan endo-1,4-β-L-arabinanase (BACPLE_00984), EC 3.2.1.- - Phocaeicola plebeius DSM 17135; GenBank EDY96541.1; UniProt B5CW94
peptidoglycan hydrolase / effector (Tge1;Tgi1;Tse3;Tge1PA;Tgi1PA;PA3484), EC 3.2.1.- - Pseudomonas aeruginosa PAO1; GenBank AAG06872.1; UniProt Q9HYC5; PDB 3WA5, 4LUQ
lytic transglycosylase (RlpA; PA4000), EC 4.2.2.29 - Pseudomonas aeruginosa PAO1; GenBank AAG07387.1; UniProt Q9X6V6
endolytic transglycosylase (MltG; PA2963), EC 4.2.2.29 - Pseudomonas aeruginosa PAO1; GenBank AAG06351.1; UniProt Q9HZN7
β-endoxylanase (PS-GH5; FEE99_09805), EC 3.2.1.8 - Pseudomonas sp. ef1; GenBank TSB52493.1
α-L-fucosidase (FucWf4; AXE80_07370), EC 3.2.1.51 - Wenyingzhuangia fucanilytica CZ1127; GenBank ANW96106.1; UniProt A0A1B1Y5Q3; PDB 9PNJ, 9PNK
pesticin (Pst), EC 3.2.1.17 - Yersinia pestis 358; GenBank CAA90860.1; UniProt G3CA63, Q56948
pesticin (Pst;A1122_21767), EC 3.2.1.17 - Yersinia pestis A1122; GenBank AEL74928.1
pesticin (Pst), EC 3.2.1.17 - Yersinia pestis A2211; GenBank CAA63438.1; UniProt Q57159; PDB 4AQN, 4ARJ, 4ARL, 4ARM, 4ARP, 4ARQ, 4EPF, 4EPI, 4EXM
O-antigen endo-α-N-acetylglucosaminidase / tail spike protein (Gp9;HK620TSP), EC 3.2.1.- - Enterobacteria phage HK620; GenBank AAK28905.1; UniProt Q9AYY6; PDB 2VJI, 2VJJ, 2X6W, 2X6X, 2X6Y, 2X85, 4XKV, 4XKW, 4XL9, 4XLA, 4XLC, 4XLE, 4XLF, 4XLH, 4XM3, 4XMY, 4XN0, 4XN3, 4XNF, 4XON, 4XOP, 4XOR, 4XOT, 4XQF, 4XQH, 4XQI, 4XR6, 4YEJ, 4YEL, 6G0X
endo-α-L-1,3-rhamnosidase, EC 3.2.1.- - Lederbergvirus Sf6; GenBank AAD33394.2; UniProt Q716G1, Q9XJP3; PDB 2VBE, 2VBK, 2VBM
cellulase (EBI-244), EC 3.2.1.4 - Desulfurococcaceae archaeon EBI-244; GenBank AEB53062.1; UniProt F6M085

This is Glycoside Hydrolase family GH0.